A KEGG organism pathway
Organism: Sphingobium cloacae (Prokaryotes > Bacteria > Alphaproteobacteria > Sphingobium)
Genes are placed on KEGG's reference pathway by orthology. The organism may not use every step.
Only part of this genome's gene assignments is listed here.

Reactions:
- L-Selenocysteine => L-Alanine + Hydrogen selenide. L-Selenocysteine + Reduced acceptor <=> Hydrogen selenide + L-Alanine + Acceptor (R03599, EC 4.4.1.16). Catalysed by cysteine desulfurase / selenocysteine lyase: SCLO_1019700.
- Selenate => Adenylyl selenate. ATP + Selenate <=> Diphosphate + Adenylyl selenate (R04929, EC 2.7.7.4). Catalysed by bifunctional enzyme CysN/CysC: SCLO_1015850; sulfate adenylyltransferase subunit 2: SCLO_1015840.
- L-Selenocysteine => L-Selenocystathionine. O-Phosphorylhomoserine + L-Selenocysteine <=> L-Selenocystathionine + Orthophosphate (R04944, EC 2.5.1.48). Catalysed by cystathionine gamma-synthase: SCLO_1030140.
- L-Selenocystathionine => Selenohomocysteine. L-Selenocystathionine + H2O <=> Selenohomocysteine + Ammonia + Pyruvate (R04941, EC 4.4.1.13). Catalysed by cysteine-S-conjugate beta-lyase: SCLO_1030010.
- Selenohomocysteine => L-Selenomethionine. Selenohomocysteine + 5-Methyltetrahydropteroyltri-L-glutamate <=> L-Selenomethionine + Tetrahydropteroyltri-L-glutamate (R09365, EC 2.1.1.13, 2.1.1.14). Catalysed by 5-methyltetrahydrofolate--homocysteine methyltransferase: SCLO_1015100, SCLO_1015110; 5-methyltetrahydropteroyltriglutamate--homocysteine methyltransferase: SCLO_1025230.
- L-Selenomethionine => Methaneselenol. L-Selenomethionine + H2O <=> Methaneselenol + Ammonia + 2-Oxobutanoate (R04770, EC 4.4.1.11). Catalysed by methionine-gamma-lyase: SCLO_1021910.
- L-Selenomethionine => Selenomethionyl-tRNA(Met). ATP + L-Selenomethionine + tRNA(Met) <=> AMP + Diphosphate + Selenomethionyl-tRNA(Met) (R04773, EC 6.1.1.10). Catalysed by methionyl-tRNA synthetase: SCLO_1007280.
- L-Selenocysteine => L-Selenocystathionine. O-Succinyl-L-homoserine + L-Selenocysteine <=> L-Selenocystathionine + Succinate (R04946, EC 2.5.1.48). Catalysed by cystathionine gamma-synthase: SCLO_1030140.
- Selenite => Hydrogen selenide. Hydrogen selenide + 3 NADP+ + 3 H2O <=> Selenite + 3 NADPH + 5 H+ (R03596, EC 1.8.1.9). Catalysed by thioredoxin reductase (NADPH): SCLO_1010360, SCLO_2001060, SCLO_3000530.
- Methylselenic acid => Methaneselenol. 2 NADPH + 2 H+ + Methylselenic acid <=> 2 NADP+ + 2 H2O + Methaneselenol (R09372, EC 1.8.1.9). Catalysed by thioredoxin reductase (NADPH): SCLO_1010360, SCLO_2001060, SCLO_3000530.

Name of this pathway: Selenocompound metabolism - Sphingobium cloacae
KEGG pathway sclo00450
Class: Metabolism > Metabolism of other amino acids
